# protein > synthesis > ribosomal protein > prokaryotic > unknown organellar > 50S subunit > L34

Organism: Physcomitrium patens
Source: MapMan bin assignment (MapMan 3, cosmoss V1.6)

Genes assigned to this bin (2):
- Pp1s102_176V6.1
- Pp1s102_176V6.2

Identifier: 29.2.1.1.3.2.34
Parent bin: protein > synthesis > ribosomal protein > prokaryotic > unknown organellar > 50S subunit
